EMBL GEMs Echinicola vietnamensis DSM 17526, a genome-scale metabolic model of Echinicola vietnamensis DSM 17526: subsystems with one or two reactions
The model file names no subsystems; reactions are grouped by the subsystem or pathway that their identifiers have in BiGG, VMH, KEGG or MetaCyc, so a group may be only a fragment of its pathway.

1. 2 succinyl 6 hydroxy 2 4 cyclohexadiene 1 carboxylate synthase, EC 2.2.1.9, 2.5.1.64, 4.1.1.71
   2-Oxoglutarate + H+ + Isochorismate => 2-Succinyl-6-hydroxy-2,4-cyclohexadiene-1-carboxylate + CO2 + Pyruvate  (cytosol)
   Genes: WP_015266148.1
Subsystem: Ubiquinone and other terpenoid-quinone biosynthesis

1. 4-Aminobutyraldehyde:NAD+ oxidoreductase, EC 1.2.1.3
   4-Aminobutanal + H2O + NADP+ => 4-Aminobutanoate + 2 H+ + NADPH  (cytosol)
   Genes: WP_015264333.1
Subsystem: Urea cycle and metabolism of amino groups

1. Acetolactate decarboxylase, EC 4.1.1.5
   (S)-2-Acetolactate + H+ => CO2 + R Acetoin  (cytosol)
Subsystem: Carbohydrate Metabolism

1. Acetyl-CoA synthase (propionate), EC 6.2.1.17
   ATP + CoA + Propionate (n-C3:0) => AMP + Propanoyl-CoA + Diphosphate  (cytosol)
   Genes: WP_015265103.1
2. Propionyl-CoA carboxylase, EC 6.4.1.3
   ATP + Bicarbonate + Propanoyl-CoA => ADP + H+ + (S)-Methylmalonyl-CoA + Phosphate  (cytosol)
   Genes: WP_015264025.1 or (WP_015263978.1 and WP_015264133.1) or (WP_015264025.1 and WP_015264133.1)
Subsystem: Propanoate metabolism

1. Deoxycytidine kinase, EC 2.7.1.145, 2.7.1.213, 2.7.1.74
   ATP + Deoxycytidine => ADP + DCMP + H+  (cytosol)
   Genes: WP_015267073.1
2. Uricase, EC 1.7.3.3
   2 H2O + O2 + Urate => Allantoin + CO2 + Hydrogen peroxide  (cytosol)
Subsystem: Nucleotides and nucleic acids

1. Adenylate kinase (d form)
   DAMP + DATP <=> 2 DADP  (cytosol)
   Genes: WP_015264437.1
2. Sulfate adenylyltransferase, EC 2.7.7.4
   ATP + H+ + Sulfate => Adenosine 5'-phosphosulfate + Diphosphate  (cytosol)
   Genes: WP_015264817.1 and WP_015264818.1
Subsystem: Nucleotides

1. 4 amino 5 hydroxymethyl 2 methylpyrimidine synthetase
   5-amino-1-(5-phospho-D-ribosyl)imidazole + H2O => 4-Amino-5-hydroxymethyl-2-methylpyrimidine + Glycolaldehyde + 0.5 O2 + Phosphate  (cytosol)
   Genes: WP_015267328.1
Subsystem: Coenzymes and prosthetic groups

1. Phosphoribosylaminoimidazole carboxylase, EC 4.1.1.21
   5-amino-1-(5-phospho-D-ribosyl)imidazole + CO2 <=> 5-amino-1-(5-phospho-D-ribosyl)imidazole-4-carboxylate + H+  (cytosol)
   Genes: WP_015264722.1 and WP_015264723.1
Subsystem: IMP Biosynthesis

1. D-alanine transaminase, EC 2.6.1.21
   2-Oxoglutarate + D-Alanine <=> D-Glutamate + Pyruvate  (cytosol)
   Genes: WP_015263881.1
Subsystem: Stickland Reaction

1. Alcohol dehydrogenase  glycerol  NADP, EC 1.1.1.72
   D-Glyceraldehyde + H+ + NADPH => Glycerol + NADP+  (cytosol)
   Genes: WP_015264325.1 or WP_015268022.1
2. D-Glyceraldehyde dehydrogenase, EC 1.2.1.3
   D-Glyceraldehyde + H2O + NAD+ => (R)-Glycerate + 2 H+ + NADH  (cytosol)
   Genes: WP_015264333.1 or WP_015265326.1
Subsystem: Glycerolipid metabolism

1. Peroxidase (multiple substrates), EC 1.11.1.7
   Hydrogen peroxide + Methanol => Formaldehyde + 2 H2O  (cytosol)
   Genes: WP_015265000.1
2. Aldehyde dehydrogenase  formaldehyde  NAD, EC 1.2.1.46
   Formaldehyde + H2O + NAD+ => Formate + 2 H+ + NADH  (cytosol)
   Genes: WP_015265326.1
Subsystem: Redox Metabolism

1. Amylose hydrolysis by alpha-1,4-amylase
   199 H2O + Amylose (n=300 repeat units, alpha-1,4-glc) => 100 D-Glucose + 100 Maltose  (extracellular space)
   Genes: WP_015266641.1
Subsystem: Starch metabolism

1. Anthranilate synthase 2, EC 4.1.3.27
   Chorismate + Ammonium => Anthranilate + H+ + H2O + Pyruvate  (cytosol)
   Genes: WP_015266306.1 and WP_015266308.1
Subsystem: Phenylalanine, tyrosine and tryptophan biosynthesis

1. Beta-glucosidase, EC 3.2.1.74
   H2O + Cellobiose => 2 D-Glucose  (cytosol)
   Genes: WP_015264253.1 or WP_015266215.1
Subsystem: Starch and sucrose metabolism

1. Choline sulfate ABC transporter
   ATP [cytosol] + H2O [cytosol] + Choline sulfate [periplasm] => ADP [cytosol] + H+ [cytosol] + Phosphate [cytosol] + Choline sulfate [cytosol]
Subsystem: Transport, ABC system

1. CHOLINE-SULFATASE-RXN, EC 3.1.6.6
   H2O + Choline sulfate => Choline + H+ + Sulfate  (cytosol)
   Genes: WP_015264773.1
Subsystem: Alternate Carbon and Nitrogen source, Amines and Polyamines Metabolism

1. Deoxyadenosine kinase, EC 2.7.1.76
   ATP + Deoxyadenosine => ADP + DAMP + H+  (cytosol)
   Genes: WP_015267073.1
Subsystem: Purine metabolism

1. D amino acid oxidase, EC 1.4.3.3
   D-Alanine + H2O + O2 => Hydrogen peroxide + Ammonium + Pyruvate  (cytosol)
   Genes: WP_015265877.1 or WP_015266619.1
2. G glutamyltransferase, EC 2.3.2.2
   L-Alanine + Reduced glutathione => Cys-Gly + 5 L Glutamyl L alanine  (cytosol)
   Genes: WP_015267696.1
Subsystem: Other Amino Acid Metabolism

1. Dihydroneopterin aldolase
   Dihydroneopterin => Glycolaldehyde + 2 Amino 4 hydroxy 6 hydroxymethyl 7 8 dihydropteridine  (cytosol)
   Genes: WP_015263972.1 or WP_015266575.1
Subsystem: Folate biosynthesis

1. DHORD3, EC 1.3.3.1
   (S)-Dihydroorotate + Menaquinone 6 <=> Orotate + Menaquinol 6  (cytosol)
   Genes: WP_041739655.1
Subsystem: UTP/CTP de novo Synthesis

1. 6,7-dihydropteridine reductase, EC 1.5.1.34
   H+ + NADH + 6,7-Dihydrobiopterin => NAD+ + Tetrahydrobiopterin  (cytosol)
   Genes: WP_015264731.1
Subsystem: Tetrahydrobiopterin

1. Decaprenyl synthase, EC 2.5.1.91
   Farnesyl diphosphate + 7 Isopentenyl diphosphate => 7 Diphosphate + All trans Decaprenyl diphosphate  (cytosol)
   Genes: WP_015264498.1
2. Undecaprenyl-diphosphate synthase
   Isopentenyl diphosphate + All trans Decaprenyl diphosphate => Diphosphate + Undecaprenyl diphosphate  (cytosol)
   Genes: WP_015264498.1
Subsystem: Polyprenyl Metabolism

1. Fatty acid  CoA ligase  hexadecanoate, EC 6.2.1.3
   ATP + CoA + Hexadecanoate (n-C16:0) => AMP + Palmitoyl-CoA (n-C16:0CoA) + Diphosphate  (cytosol)
   Genes: WP_015266144.1
2. Fatty acid  CoA ligase  hexadecenoate
   ATP + CoA + Hexadecenoate (n-C16:1) => AMP + Hexadecenoyl-CoA (n-C16:1CoA) + Diphosphate  (cytosol)
   Genes: WP_015266144.1
Subsystem: Fatty acid activation

1. D Fructose 1 phosphate D glyceraldehyde 3 phosphate lyase, EC 4.1.2.13
   D-Fructose 1-phosphate <=> Dihydroxyacetone phosphate + D-Glyceraldehyde  (cytosol)
2. L-rhamnose transport via proton symport
   H+ [extracellular space] + L-Rhamnose [extracellular space] => H+ [cytosol] + L-Rhamnose [cytosol]
   Genes: WP_015265517.1
Subsystem: Fructose and mannose metabolism

1. FMN dependent monooxygenase  hexanesulfonate
   O2 + Flavin mononucleotide reduced + Hexanesulfonate => FMN + H+ + H2O + Sulfite + Hexanal  (cytosol)
Subsystem: Phosphate and sulfur

1. Quinon:iron(III) oxidoreductase
   2 Fe3+ [extracellular space] + Ubiquinol [cytosol] => 2 Fe2+ [extracellular space] + 2 H+ [extracellular space] + Ubiquinone [cytosol]
Subsystem: Energy Metabolism

1. Ferredoxin---NADP+ reductase, EC 1.18.1.2
   H+ + NADP+ + 2 Reduced ferredoxin <=> NADPH + 2 Oxidized ferredoxin  (cytosol)
Subsystem: Photosynthesis

1. Glycine-cleavage complex, EC 1.4.4.2
   Glycine + H+ + Lipoylprotein => CO2 + S Aminomethyldihydrolipoylprotein  (cytosol)
Subsystem: Glycine, serine and threonine metabolism

1. Glycine cleavage complex, EC 2.1.2.10
   5,6,7,8-Tetrahydrofolate + S Aminomethyldihydrolipoylprotein => 5,10-Methylenetetrahydrofolate + Ammonium + Dihydrolipolprotein  (cytosol)
   Genes: WP_015263956.1 or (WP_015263956.1 and WP_015267826.1)
Subsystem: One carbon pool by folate

1. GGLUCT2
   5 L Glutamyl L alanine => L-Alanine + 5-Oxoproline  (cytosol)
Subsystem: Membrane Metabolism

1. Beta-glucuronidase (tryptophanyl)
   H2O + Tryptophanyl-beta-D-glucuronide => D-Glucuronate + H+ + L-Tryptophan  (cytosol)
   Genes: WP_015265990.1
2. Glucuronosyltransferase (tryptophanyl)
   L-Tryptophan + UDP-D-glucuronate <=> UDP + Tryptophanyl-beta-D-glucuronide  (cytosol)
Subsystem: Galactose metabolism

1. Glucan hydrolysis by beta-1,4- and beta-1,3 glucosidase
   3 H2O + Beta-1,3/1,4-glucan (Barley, n=4, Glc beta1->3,4 Glc) => 4 D-Glucose  (cytosol)
   Genes: WP_015264253.1 or WP_015265672.1 or WP_015266215.1
2. Glucan hydrolysis by beta-1,4- and beta-1,3 glucosidase
   5 H2O + Beta-1,3/1,4-glucan (Barley, n=6, Glc beta1->3,4 Glc) => 6 D-Glucose  (cytosol)
   Genes: WP_015264253.1 or WP_015265672.1 or WP_015266215.1
Subsystem: Glucan Metabolism

1. Glycogen hydrolysis by samylases
   1124 H2O + Glycogen (n=1500 repeat units) (glc alpha 1,4/6 glc) => 750 D-Glucose + 375 Maltose  (extracellular space)
   Genes: WP_015266641.1
Subsystem: Glycogen Metabolism

1. Glutathione peridoxase, EC 1.11.1.9
   2 Reduced glutathione + Hydrogen peroxide => Oxidized glutathione + 2 H2O  (cytosol)
   Genes: WP_015266269.1
2. 5-Oxoproline amidohydrolase (ATP-hydrolysing) (ir), EC 3.5.2.9
   ATP + 2 H2O + 5-Oxoproline => ADP + L-Glutamate + H+ + Phosphate  (cytosol)
Subsystem: Glutathione metabolism

1. Isocitrate dehydrogenase (NAD), EC 1.1.1.41
   Isocitrate + NAD+ <=> 2-Oxoglutarate + CO2 + NADH  (cytosol)
   Genes: WP_015267810.1
Subsystem: Citrate cycle (TCA cycle)

1. LDH D1
   D-Lactate + Menaquinone 6 => Pyruvate + Menaquinol 6  (cytosol)
   Genes: WP_015267618.1
Subsystem: Respiratory chain

1. Laminaribiase
   H2O + Laminaribiose => 2 D-Glucose  (cytosol)
   Genes: WP_015264253.1 or WP_015266215.1
2. Laminarinase (extracellular)
   14 H2O + Laminarin (n=30 repeat units, beta -1,3 glc) => 15 Laminaribiose  (extracellular space)
   Genes: WP_015265672.1
Subsystem: Laminarine Metabolism

1. 2C-methyl-D-erythritol 2,4 cyclodiphosphate dehydratase
   2-C-methyl-D-erythritol 2,4-cyclodiphosphate + NADPH => 1-hydroxy-2-methyl-2-(E)-butenyl 4-diphosphate + H2O + NADP+  (cytosol)
   Genes: WP_015265930.1
Subsystem: Terpenoid backbone biosynthesis

1. Methylmalonate-semialdehyde dehydrogenase (propanol), EC 1.2.1.87
   CoA + NAD+ + Propanal <=> H+ + NADH + Propanoyl-CoA  (cytosol)
Subsystem: 1 2 Propanediol Catabolism

1. NAPRTase, EC 2.4.2.11
   H+ + Nicotinate + 5-Phospho-alpha-D-ribose 1-diphosphate => Nicotinate D-ribonucleotide + Diphosphate  (cytosol)
   Genes: WP_015266704.1
Subsystem: Nicotinate and nicotinamide metabolism

1. Ammomnium proton dissociation
   H+ + Ammonia <=> Ammonium  (cytosol)
   Genes: none (spontaneous)
Subsystem: Other

1. Nucleoside-triphosphatase (ATP), EC 3.6.4.9
   ATP + H2O => ADP + H+ + Phosphate  (cytosol)
   Genes: WP_015265580.1 or WP_015265655.1 or WP_015266230.1
2. ATP maintenance requirement, EC 3.6.1.15, 3.6.1.3, 3.6.1.5
   ATP + H2O => ADP + H+ + Phosphate  (cytosol)
   Genes: none (spontaneous)
Subsystem: Biomass and maintenance functions

1. NTRARz
   Nitrate + Reduced thioredoxin => H2O + Nitrite + Oxidized thioredoxin  (cytosol)
   Genes: WP_015265653.1
Subsystem: Nitrite metabolism

1. Pyruvate dehydrogenase (lipoamide), EC 1.2.4.1
   H+ + Pyruvate + Lipoamide => CO2 + S-Acetyldihydrolipoamide  (cytosol)
   Genes: WP_015268303.1
2. Pyruvate dehydrogenase (dihydrolipoamide) reversible, EC 2.3.1.12
   CoA + S-Acetyldihydrolipoamide <=> Acetyl-CoA + Dihydrolipoamide  (cytosol)
Subsystem: Gluconeogenesis

1. L-Phenylalanine,tetrahydrobiopterin:oxygen oxidoreductase (4-hydroxylating) Phenylalanine, tyrosine and tryptophan biosynthesis EC:1.14.16.1
   O2 + L-Phenylalanine + Tetrahydrobiopterin => H2O + L-Tyrosine + 6,7-Dihydrobiopterin  (cytosol)
   Genes: WP_015266315.1
Subsystem: Homogentisate Pathway

1. PLCD
   H2O + Phosphatidyl 1D myo inositol => 1,2-Diacyl-sn-glycerol (dihexadecanoyl, n-C16:0) + H+ + 1D-myo-Inositol 1-phosphate  (cytosol)
   Genes: WP_015264811.1
Subsystem: Fatty Acid Metabolism

1. Polyphosphate kinase
   ATP + Diphosphate => ADP + Inorganic triphosphate  (cytosol)
   Genes: WP_015266786.1 or WP_015267697.1
2. Polyphosphate kinase
   ATP + Phosphate => ADP + Diphosphate  (cytosol)
   Genes: WP_015266786.1 or WP_015267697.1
Subsystem: Respiration

1. Pyridoxine oxidase, EC 1.4.3.5
   O2 + Pyridoxine => Hydrogen peroxide + Pyridoxal  (cytosol)
   Genes: WP_015263939.1 or WP_015267204.1
Subsystem: Vitamin B6 metabolism

1. Pyridoxal oxidase, EC 1.4.3.5
   2 Hydrogen peroxide + Pyridoxamine => 2 H2O + Ammonium + 0.5 O2 + Pyridoxal  (cytosol)
   Genes: WP_015267204.1
Subsystem: Pyridoxine Metabolism

1. Raffinose hydrolyzing enzyme, EC 3.2.1.26
   H2O + Raffinose => D-Fructose + Melibiose  (cytosol)
   Genes: WP_015266537.1 or WP_015267511.1
Subsystem: Raffinose Metabolism

1. Raffinose hydrolase, EC 3.2.1.26
   H2O + Raffinose => D-Fructose + Melibiose  (periplasm)
   Genes: WP_015267511.1
Subsystem: Alternate Carbon source

1. Succinyl:benzoate CoA transferase
   4 H+ + Succinyl-CoA + Benzoate <=> Succinate + Benzoyl-CoA  (cytosol)
   Genes: WP_015266243.1
2. Succinyl:4-hydroxybenzoate CoA transferase
   4-Hydroxybenzoate + Succinyl-CoA <=> Succinate + 4 hydroxybenoyl CoA  (cytosol)
   Genes: WP_015266243.1
Subsystem: Aromatic Compound degradation

1. Succinate transport via ABC system
   ATP [cytosol] + H2O [cytosol] + Succinate [extracellular space] => ADP [cytosol] + H+ [cytosol] + Phosphate [cytosol] + Succinate [cytosol]
   Genes: WP_015267389.1
Subsystem: SUCC transport

1. Sucrose transport in via ABC transport
   ATP [cytosol] + H2O [cytosol] + Sucrose [extracellular space] => ADP [cytosol] + H+ [cytosol] + Phosphate [cytosol] + Sucrose [cytosol]
Subsystem: SUC transport

1. Hydrogen peroxide reductase (thioredoxin), EC 1.11.1.16
   Hydrogen peroxide + Reduced thioredoxin => 2 H2O + Oxidized thioredoxin  (cytosol)
   Genes: (WP_015264494.1 and WP_015266718.1) or (WP_015265832.1 and WP_015266718.1)
Subsystem: Cofactor and Prosthetic Group Metabolism

1. Thiaminase, EC 3.5.99.2
   H2O + Thiamin => 4-Amino-5-hydroxymethyl-2-methylpyrimidine + 4-Methyl-5-(2-hydroxyethyl)-thiazole + H+  (cytosol)
   Genes: WP_015264078.1
Subsystem: Thiamine metabolism

1. Tryptophan transaminase, EC 2.6.1.27
   2-Oxoglutarate + L-Tryptophan <=> L-Glutamate + Indolepyruvate  (cytosol)
   Genes: WP_015265453.1 or WP_041739222.1
Subsystem: Tryptophan metabolism